Nucleotide excision repair - Polyangium aurulentum
KEGG pathway pauu03420
Organism: Polyangium aurulentum (Prokaryotes > Bacteria > Myxococcota > Polyangium)
Projected from a reference pathway through KEGG orthologs, so not all of it need apply to this organism.
Class: Genetic Information Processing > Replication and repair

[Genes]
mfd (E8A73_043190): transcription-repair coupling factor [K03723; EC 5.6.2.4]
uvrA (E8A73_030890): excinuclease ABC subunit UvrA [K03701]
uvrA (E8A73_033155): excinuclease ABC subunit UvrA [K03701]
uvrA (E8A73_042065): excinuclease ABC subunit UvrA [K03701]
uvrB (E8A73_015600): excinuclease ABC subunit UvrB [K03702]
uvrC (E8A73_006580): excinuclease ABC subunit UvrC [K03703]
E8A73_029015: UvrD-helicase domain-containing protein [K03657; EC 5.6.2.4]
polA (E8A73_011570): DNA polymerase I [K02335; EC 2.7.7.7]
ligA (E8A73_031755): NAD-dependent DNA ligase LigA [K01972; EC 6.5.1.2]
